Anaplerotic Reactions in Mycobacterium aurum
Subsystem of EMBL GEMs Mycobacterium aurum, a genome-scale metabolic model of Mycobacterium aurum. It holds 8 reactions and 8 genes.
The model file names no subsystems; reactions are grouped by the subsystem or pathway that their identifiers have in BiGG, VMH, KEGG or MetaCyc, so a group may be only a fragment of its pathway.

- Isocitrate → Glyoxylate + Succinate in the cytosol. Isocitrate lyase (EC 4.1.3.1), encoded by WP_087030692.1.
- Acetyl-CoA + Glyoxylate + H2O → CoA + H+ + L-Malate in the cytosol. Malate synthase (EC 2.3.3.9), encoded by WP_087024011.1.
- L-Malate + NAD+ → CO2 + NADH + Pyruvate in the cytosol. Malic enzyme (NAD) (EC 1.1.1.39), encoded by WP_087032466.1.
- L-Malate + NADP+ → CO2 + NADPH + Pyruvate in the cytosol. Malic enzyme (NADP) (EC 1.1.1.40), encoded by WP_087032466.1.
- H2O + Diphosphate → H+ + 2 Phosphate in the cytosol. Inorganic diphosphatase (EC 3.6.1.1), encoded by WP_087027818.1 or WP_087028911.1 or WP_087030776.1.
- H2O + Inorganic triphosphate → H+ + Phosphate + Diphosphate in the cytosol. Inorganic triphosphatase (EC 3.6.1.25), encoded by WP_087028911.1 or WP_087030776.1.
- CO2 + H2O + Phosphoenolpyruvate → H+ + Oxaloacetate + Phosphate in the cytosol. Phosphoenolpyruvate carboxylase (EC 4.1.1.31), encoded by WP_087022949.1.
- ATP + Oxaloacetate → ADP + CO2 + Phosphoenolpyruvate in the cytosol. Phosphoenolpyruvate carboxykinase (EC 4.1.1.49), encoded by WP_087029412.1.